Organism: Acinetobacter baumannii AB0057. Proteins placed by automatic annotation (unreviewed entries).

Sub-pathway: L-leucine from 3-methyl-2-oxobutanoate
Step 1 of 4: 2-isopropylmalate synthase (EC 2.3.3.13). Genes: leuA (AB57_0576, A0A7U4DFK7)
  3-methyl-2-oxobutanoate + acetyl-CoA + H2O = (2S)-2-isopropylmalate + CoA + H(+) [RHEA:21524]
Step 3 of 4: 3-isopropylmalate dehydrogenase (EC 1.1.1.85). Genes: leuB (AB57_0497, A0A7U3Y4L3)
  (2R,3S)-3-isopropylmalate + NAD(+) = 4-methyl-2-oxopentanoate + CO2 + NADH [RHEA:32271]
Step 4 of 4: branched-chain-amino-acid transaminase (EC 2.6.1.42). Genes: ilvE (AB57_3409, A0A7U3Y812)
  L-valine + 2-oxoglutarate = 3-methyl-2-oxobutanoate + L-glutamate [RHEA:24813]
  L-isoleucine + 2-oxoglutarate = (S)-3-methyl-2-oxopentanoate + L-glutamate [RHEA:24801]
  L-leucine + 2-oxoglutarate = 4-methyl-2-oxopentanoate + L-glutamate [RHEA:18321]

Pathway: L-leucine biosynthesis (amino-acid biosynthesis) in Acinetobacter baumannii AB0057.
